Organism: Xenopus tropicalis

Inferred computationally, by protein orthology, from the curated human pathway; names of forms and residue numbers follow that pathway's proteins.

Steps:

Step 1. ATAT acetylates microtubules
Equation: Ac-CoA + Microtubule => CoA-SH + acetylated microtubule
Location: cytosol
Catalyst: ATAT (atat1), L-lysine N6-acetyltransferase activity, acting on acetyl phosphate as donor (EC 2.3.1.32)
Where:
  Ac-CoA = acetyl-CoA(4-)
  Microtubule = complex of 13 Microtubule protofilament
  CoA-SH = coenzyme A(4-)
  acetylated microtubule = complex of 13 acetylated microtubule protofilament
Evidence (PubMed): 21068373, 19081074, 20829795, 24906155, 17084703, 9427680, 20603001, 24097348, 19823565, 23071318

Members (sub-pathways included) (26): arf4, arl6, atat1, bbs1, bbs2, bbs5, bbs7, bbs9, exoc1, exoc2, exoc3, exoc4, exoc5, exoc8, lztfl1, mchr1.2, pkd1, pkd2, rab11a, rab11fip3, rab3ip, rab8a, rho, smo, sstr3, ttc8

Name of the pathway: Cargo trafficking to the periciliary membrane
Reactome R-XTR-5620920; GO: cilium assembly (GO:0060271)

Part of: Assembly of the 9+0 primary cilium
Child pathways:
- BBSome-mediated cargo-targeting to cilium
- VxPx cargo-targeting to cilium

Evidence (PubMed): 11384985, 19081074, 20145001, 17574030, 20530210, 22389062, 20603001, 22139371, 12169685, 23567335, 20399632, 23150559, 11684707, 20038682, 9362062, 22326026, 15314642, 15998802, 22085962